Organism: Kingdonia uniflora. Proteins placed by automatic annotation (unreviewed entries).

Sub-pathway: L-tryptophan from chorismate
Step 4 of 5: indole-3-glycerol-phosphate synthase (EC 4.1.1.48). Genes: GIB67_002271 (A0A7J7KWX0), GIB67_036272 (A0A7J7L3N5)
  1-(2-carboxyphenylamino)-1-deoxy-D-ribulose 5-phosphate + H(+) = (1S,2R)-1-C-(indol-3-yl)glycerol 3-phosphate + CO2 + H2O [RHEA:23476]
Step 5 of 5: tryptophan synthase (EC 4.2.1.20). Genes: GIB67_035940 (A0A7J7N0L9), GIB67_005156 (A0A7J7NNI6), GIB67_014634 (A0A7J7NVR3), GIB67_035888 (A0A7J7P8H8)
  (1S,2R)-1-C-(indol-3-yl)glycerol 3-phosphate + L-serine = D-glyceraldehyde 3-phosphate + L-tryptophan + H2O [RHEA:10532]

Not placed at a step:
Other members. Genes: GIB67_027525 (A0A7J7MG06), GIB67_034604 (A0A7J7MXZ7)

Pathway: L-tryptophan biosynthesis (amino-acid biosynthesis) in Kingdonia uniflora.
